Cysteine biosynthesis in Desulfoluna limicola ASN36

Genome GCF_021654575.1 (Thermodesulfobacteriota); 4 of 8 orthologous groups present.

- MET3, Sulfate adenylyltransferase small subunit (COG2046; EC 2.7.7.4): L6434_RS17495 (WP_236889404.1, 423 aa)
- CysC, Adenylylsulfate kinase (COG0529; EC 2.7.1.25): L6434_RS22955 (WP_236890457.1, 198 aa)
- CysE, Serine acetyltransferase (COG1045; EC 2.3.1.30): L6434_RS03985 (WP_236891466.1, 179 aa), L6434_RS20845 (WP_236890044.1, 323 aa)
- CysK, Cysteine synthase (COG0031; EC 2.5.1.47): L6434_RS10730 (WP_236892894.1, 780 aa), L6434_RS20840 (WP_236890043.1, 309 aa)
Not found in this genome: CysN (COG2895), CysH (COG0175), CysJ (COG0369), CysI (COG0155)
